Organism: Marchantia polymorpha
Source: MapMan bin assignment (PLAZA 5.0)

Phospholipid flippase complex (8):
Mapoly0020s0113, Mapoly0020s0104, Mapoly0009s0074, Mapoly0005s0144, Mapoly0152s0029, Mapoly0086s0023, Mapoly0026s0031, Mapoly0053s0006

MapMan bin: Solute transport > primary active transport > P-type ATPase superfamily > P4 family
Identifier: 24.1.2.4
Parent bin: Solute transport > primary active transport > P-type ATPase superfamily
Child terms with annotated genes: Solute transport > primary active transport > P-type ATPase superfamily > P4 family > phospholipid flippase complex (8)
